Organism: Roseovarius gaetbuli. Proteins placed by automatic annotation (unreviewed entries).

Sub-pathway: thiamine phosphate from 4-amino-2-methyl-5-diphosphomethylpyrimidine and 4-methyl-5-(2-phosphoethyl)-thiazole
Step 1 of 1: thiamine phosphate synthase (EC 2.5.1.3). Genes: thiE (ROG8370_03630, A0A1X7AAA2)
  4-methyl-5-(2-phosphooxyethyl)-thiazole + 4-amino-2-methyl-5-(diphosphooxymethyl)pyrimidine + H(+) = thiamine phosphate + diphosphate [RHEA:22328]
  2-(2-carboxy-4-methylthiazol-5-yl)ethyl phosphate + 4-amino-2-methyl-5-(diphosphooxymethyl)pyrimidine + 2 H(+) = thiamine phosphate + CO2 + diphosphate [RHEA:47848]
  2-[(2R,5Z)-2-carboxy-4-methylthiazol-5(2H)-ylidene]ethyl phosphate + 4-amino-2-methyl-5-(diphosphooxymethyl)pyrimidine + 2 H(+) = thiamine phosphate + CO2 + diphosphate [RHEA:47844]

Not placed at a step:
Member: thiazole synthase (EC 2.8.1.10). Genes: thiG (ROG8370_03629, A0A1X7A9F6)
  [ThiS sulfur-carrier protein]-C-terminal-Gly-aminoethanethioate + 2-iminoacetate + 1-deoxy-D-xylulose 5-phosphate = [ThiS sulfur-carrier protein]-C-terminal Gly-Gly + 2-[(2R,5Z)-2-carboxy-4-methylthiazol-5(2H)-ylidene]ethyl phosphate + 2 H2O + H(+) [RHEA:26297]
Member: aminopyrimidine aminohydrolase (EC 3.5.99.2). Genes: ROG8370_02628 (A0A1X6ZPN6), tenA (ROG8370_03633, A0A1X7AA20)
  4-amino-5-aminomethyl-2-methylpyrimidine + H2O = 4-amino-5-hydroxymethyl-2-methylpyrimidine + NH4(+) [RHEA:31799]
  thiamine + H2O = 5-(2-hydroxyethyl)-4-methylthiazole + 4-amino-5-hydroxymethyl-2-methylpyrimidine + H(+) [RHEA:17509]
Other members. Genes: thiD (ROG8370_03626, A0A1X7A9Z4)

Pathway: thiamine diphosphate biosynthesis (cofactor biosynthesis) in Roseovarius gaetbuli.
